Organism: Aquilegia oxysepala
Source: MapMan bin assignment (PLAZA 5.0)

Genes assigned to this bin (1):
- Aqoxy4G02791

MapMan bin: Secondary metabolism > terpenoids > mevalonate pathway > mevalonate diphosphate decarboxylase
Identifier: 9.1.1.6
Parent bin: Secondary metabolism > terpenoids > mevalonate pathway
